Organism: Ferrimonas aestuarii. Proteins placed by automatic annotation (unreviewed entries).

Other members. Genes: efp (FCL42_13760, A0A4U1BLH5)

Pathway: polypeptide chain elongation (protein biosynthesis) in Ferrimonas aestuarii.
